A KEGG organism pathway
Organism: Meiothermus ruber DSM 1279 (Prokaryotes > Bacteria > Deinococcota > Meiothermus)
The steps and any description are KEGG's general ones. This genome's genes are matched to them by orthology.

Reaction sequence 1
1. Chorismate => Anthranilate. Chorismate + Ammonia <=> Anthranilate + Pyruvate + H2O (R00985, EC 4.1.3.27). Catalysed by anthranilate synthase component I: Mrub_2940; anthranilate synthase component II: Mrub_2938. Alternatively: Chorismate + L-Glutamine <=> Anthranilate + Pyruvate + L-Glutamate (R00986, EC 4.1.3.27). Catalysed by anthranilate synthase component I: Mrub_2940; anthranilate synthase component II: Mrub_2938.
2. Anthranilate <=> N-(5-Phospho-D-ribosyl)anthranilate. N-(5-Phospho-D-ribosyl)anthranilate + Diphosphate <=> Anthranilate + 5-Phospho-alpha-D-ribose 1-diphosphate (R01073, EC 2.4.2.18). Catalysed by anthranilate phosphoribosyltransferase: Mrub_2932.
3. N-(5-Phospho-D-ribosyl)anthranilate <=> 1-(2-Carboxyphenylamino)-1-deoxy-D-ribulose 5-phosphate (R03509, EC 5.3.1.24). Catalysed by phosphoribosylanthranilate isomerase: Mrub_0815.
4. 1-(2-Carboxyphenylamino)-1-deoxy-D-ribulose 5-phosphate <=> Indoleglycerol phosphate. 1-(2-Carboxyphenylamino)-1-deoxy-D-ribulose 5-phosphate <=> Indoleglycerol phosphate + CO2 + H2O (R03508, EC 4.1.1.48). Catalysed by indole-3-glycerol phosphate synthase: Mrub_1631.
5. Indoleglycerol phosphate <=> L-Tryptophan. L-Serine + Indoleglycerol phosphate <=> L-Tryptophan + D-Glyceraldehyde 3-phosphate + H2O (R02722, EC 4.2.1.20). Catalysed by tryptophan synthase alpha chain: Mrub_1512; tryptophan synthase beta chain: Mrub_1511.

Reaction sequence 2 (genes listed for only part of it)
1. Phosphoenolpyruvate + D-Erythrose 4-phosphate => 2-Dehydro-3-deoxy-D-arabino-heptonate 7-phosphate. Phosphoenolpyruvate + D-Erythrose 4-phosphate + H2O <=> 2-Dehydro-3-deoxy-D-arabino-heptonate 7-phosphate + Orthophosphate (R01826, EC 2.5.1.54). Catalysed by 3-deoxy-7-phosphoheptulonate synthase: Mrub_2102; 3-deoxy-7-phosphoheptulonate synthase / chorismate mutase: Mrub_1647.
2. 2-Dehydro-3-deoxy-D-arabino-heptonate 7-phosphate => 3-Dehydroquinate. 2-Dehydro-3-deoxy-D-arabino-heptonate 7-phosphate <=> 3-Dehydroquinate + Orthophosphate (R03083, EC 4.2.3.4). Catalysed by 3-dehydroquinate synthase: Mrub_2746.
3. 3-Dehydroquinate <=> 3-Dehydroshikimate. 3-Dehydroquinate <=> 3-Dehydroshikimate + H2O (R03084, EC 4.2.1.10). Catalysed by 3-dehydroquinate dehydratase II: Mrub_2438.
4. 3-Dehydroshikimate <=> Shikimate. Reaction R02413. No gene is listed for this step.
5. Shikimate => Shikimate 3-phosphate. ATP + Shikimate <=> ADP + Shikimate 3-phosphate (R02412, EC 2.7.1.71). Catalysed by shikimate kinase: Mrub_2745.
6. Shikimate 3-phosphate <=> 5-O-(1-Carboxyvinyl)-3-phosphoshikimate. Phosphoenolpyruvate + Shikimate 3-phosphate <=> Orthophosphate + 5-O-(1-Carboxyvinyl)-3-phosphoshikimate (R03460, EC 2.5.1.19). Catalysed by 3-phosphoshikimate 1-carboxyvinyltransferase: Mrub_0479.
7. 5-O-(1-Carboxyvinyl)-3-phosphoshikimate => Chorismate. 5-O-(1-Carboxyvinyl)-3-phosphoshikimate <=> Chorismate + Orthophosphate (R01714, EC 4.2.3.5). Catalysed by chorismate synthase: Mrub_2744.

Reaction sequence 3
1. Chorismate <=> Prephenate (R01715, EC 5.4.99.5). Catalysed by chorismate mutase: Mrub_1351; 3-deoxy-7-phosphoheptulonate synthase / chorismate mutase: Mrub_1647.
2. Prephenate => Phenylpyruvate. Prephenate <=> Phenylpyruvate + H2O + CO2 (R01373, EC 4.2.1.51). Catalysed by prephenate dehydratase: Mrub_1293.
3. Phenylpyruvate <=> L-Phenylalanine. L-Phenylalanine + 2-Oxoglutarate <=> Phenylpyruvate + L-Glutamate (R00694, EC 2.6.1.1, 2.6.1.9). Catalysed by aspartate aminotransferase: Mrub_2408; histidinol-phosphate aminotransferase: Mrub_1167.

Reaction sequence 4
1. Chorismate <=> Prephenate. Reaction R01715 (Mrub_1351, Mrub_1647), as in step 1 of reaction sequence 3.
2. Prephenate <=> 3-(4-Hydroxyphenyl)pyruvate. Prephenate + NAD+ <=> 3-(4-Hydroxyphenyl)pyruvate + CO2 + NADH + H+ (R01728, EC 1.3.1.12). Catalysed by prephenate dehydrogenase: Mrub_2103.
3. 3-(4-Hydroxyphenyl)pyruvate <=> L-Tyrosine. L-Tyrosine + 2-Oxoglutarate <=> 3-(4-Hydroxyphenyl)pyruvate + L-Glutamate (R00734, EC 2.6.1.1, 2.6.1.9). Catalysed by aspartate aminotransferase: Mrub_2408; histidinol-phosphate aminotransferase: Mrub_1167.

Further reactions
L-Arogenate => L-Phenylalanine. L-Arogenate <=> L-Phenylalanine + H2O + CO2 (R00691, EC 4.2.1.51). Catalysed by prephenate dehydratase: Mrub_1293.
3-Dehydroshikimate => 3,4-Dihydroxybenzoate. 3-Dehydroshikimate <=> 3,4-Dihydroxybenzoate + H2O (R01627, EC 4.2.1.118). Catalysed by 3-dehydroshikimate dehydratase: Mrub_0606.
Indoleglycerol phosphate <=> Indole. Indoleglycerol phosphate <=> Indole + D-Glyceraldehyde 3-phosphate (R02340, EC 4.2.1.20). Catalysed by tryptophan synthase alpha chain: Mrub_1512; tryptophan synthase beta chain: Mrub_1511.
Indole => L-Tryptophan. L-Serine + Indole <=> L-Tryptophan + H2O (R00674, EC 4.2.1.20). Catalysed by tryptophan synthase alpha chain: Mrub_1512; tryptophan synthase beta chain: Mrub_1511.

This pathway is Phenylalanine, tyrosine and tryptophan biosynthesis - Meiothermus ruber DSM 1279.
KEGG pathway mrb00400
Class: Metabolism > Amino acid metabolism

Modules complete in this genome
Tryptophan biosynthesis, chorismate => tryptophan (M00023)
